Organism: Micromonospora chaiyaphumensis. Proteins placed by automatic annotation (unreviewed entries).

Sub-pathway: L-serine from 3-phospho-D-glycerate
Step 1 of 3: phosphoglycerate dehydrogenase (EC 1.1.1.95); 2-oxoglutarate reductase (EC 1.1.1.399). Genes: GA0070214_110228 (A0A1C4YZ93)
  (2R)-3-phosphoglycerate + NAD(+) = 3-phosphooxypyruvate + NADH + H(+) [RHEA:12641]
  (R)-2-hydroxyglutarate + NAD(+) = 2-oxoglutarate + NADH + H(+) [RHEA:49612]
Step 2 of 3: phosphoserine transaminase (EC 2.6.1.52). Genes: serC (GA0070214_102533, A0A1C4VMQ2)
  O-phospho-L-serine + 2-oxoglutarate = 3-phosphooxypyruvate + L-glutamate [RHEA:14329]
  4-(phosphooxy)-L-threonine + 2-oxoglutarate = (R)-3-hydroxy-2-oxo-4-phosphooxybutanoate + L-glutamate [RHEA:16573]

Pathway: L-serine biosynthesis (amino-acid biosynthesis) in Micromonospora chaiyaphumensis.
